Organism: Machaerirhynchus nigripectus. Proteins placed by automatic annotation (unreviewed entries).

Member: medium-chain acyl-CoA dehydrogenase (EC 1.3.8.7). Genes: Acadm_1 (MACNIG_R04326, A0A7K6JL26)
  hexanoyl-CoA + oxidized [electron-transfer flavoprotein] + H(+) = (2E)-hexenoyl-CoA + reduced [electron-transfer flavoprotein] [RHEA:43464]
  oxidized [electron-transfer flavoprotein] + hexadecanoyl-CoA + H(+) = (2E)-hexadecenoyl-CoA + reduced [electron-transfer flavoprotein] [RHEA:43448]
  tetradecanoyl-CoA + oxidized [electron-transfer flavoprotein] + H(+) = (2E)-tetradecenoyl-CoA + reduced [electron-transfer flavoprotein] [RHEA:47316]
  dodecanoyl-CoA + oxidized [electron-transfer flavoprotein] + H(+) = (2E)-dodecenoyl-CoA + reduced [electron-transfer flavoprotein] [RHEA:47296]
  a medium-chain 2,3-saturated fatty acyl-CoA + oxidized [electron-transfer flavoprotein] + H(+) = a medium-chain (2E)-enoyl-CoA + reduced [electron-transfer flavoprotein] [RHEA:14477]
  pentanoyl-CoA + oxidized [electron-transfer flavoprotein] + H(+) = (2E)-pentenoyl-CoA + reduced [electron-transfer flavoprotein] [RHEA:43456]
  decanoyl-CoA + oxidized [electron-transfer flavoprotein] + H(+) = (2E)-decenoyl-CoA + reduced [electron-transfer flavoprotein] [RHEA:48176]
  octanoyl-CoA + oxidized [electron-transfer flavoprotein] + H(+) = (2E)-octenoyl-CoA + reduced [electron-transfer flavoprotein] [RHEA:48180]
Member: long-chain-acyl-CoA dehydrogenase (EC 1.3.8.8). Genes: Acadl (MACNIG_R13140, A0A7K6IIR2)
  hexanoyl-CoA + oxidized [electron-transfer flavoprotein] + H(+) = (2E)-hexenoyl-CoA + reduced [electron-transfer flavoprotein] [RHEA:43464]
  tetradecanoyl-CoA + oxidized [electron-transfer flavoprotein] + H(+) = (2E)-tetradecenoyl-CoA + reduced [electron-transfer flavoprotein] [RHEA:47316]
  oxidized [electron-transfer flavoprotein] + hexadecanoyl-CoA + H(+) = (2E)-hexadecenoyl-CoA + reduced [electron-transfer flavoprotein] [RHEA:43448]
  dodecanoyl-CoA + oxidized [electron-transfer flavoprotein] + H(+) = (2E)-dodecenoyl-CoA + reduced [electron-transfer flavoprotein] [RHEA:47296]
  decanoyl-CoA + oxidized [electron-transfer flavoprotein] + H(+) = (2E)-decenoyl-CoA + reduced [electron-transfer flavoprotein] [RHEA:48176]
  octanoyl-CoA + oxidized [electron-transfer flavoprotein] + H(+) = (2E)-octenoyl-CoA + reduced [electron-transfer flavoprotein] [RHEA:48180]
  octadecanoyl-CoA + oxidized [electron-transfer flavoprotein] + H(+) = (2E)-octadecenoyl-CoA + reduced [electron-transfer flavoprotein] [RHEA:47240]
  a long-chain 2,3-saturated fatty acyl-CoA + oxidized [electron-transfer flavoprotein] + H(+) = a long-chain (2E)-enoyl-CoA + reduced [electron-transfer flavoprotein] [RHEA:17721]
  oxidized [electron-transfer flavoprotein] + (9Z)-octadecenoyl-CoA + H(+) = (2E,9Z)-octadecadienoyl-CoA + reduced [electron-transfer flavoprotein] [RHEA:47300]
  eicosanoyl-CoA + oxidized [electron-transfer flavoprotein] + H(+) = (2E)-eicosenoyl-CoA + reduced [electron-transfer flavoprotein] [RHEA:47236]
  docosanoyl-CoA + oxidized [electron-transfer flavoprotein] + H(+) = (2E)-docosenoyl-CoA + reduced [electron-transfer flavoprotein] [RHEA:47228]
  (5Z)-tetradecenoyl-CoA + oxidized [electron-transfer flavoprotein] + H(+) = (2E,5Z)-tetradecadienoyl-CoA + reduced [electron-transfer flavoprotein] [RHEA:47448]
  tetracosanoyl-CoA + oxidized [electron-transfer flavoprotein] + H(+) = (2E)-tetracosenoyl-CoA + reduced [electron-transfer flavoprotein] [RHEA:47232]

Pathway: mitochondrial fatty acid beta-oxidation (lipid metabolism) in Machaerirhynchus nigripectus.
